# D-Amino acid metabolism - Cellulomonas flavigena
KEGG pathway cfl00470
Organism: Cellulomonas flavigena (Prokaryotes > Bacteria > Actinomycetota > Cellulomonas)
The steps and any description are KEGG's general ones. This genome's genes are matched to them by orthology.
Class: Metabolism > Metabolism of other amino acids

## Reactions
  L-Alanine <=> D-Alanine (R00401, EC 5.1.1.1). Catalysed by alanine racemase: Cfla_0532, Cfla_2600.
  D-Alanine => D-Alanyl-D-alanine. ATP + 2 D-Alanine <=> ADP + Orthophosphate + D-Alanyl-D-alanine (R01150, EC 6.3.2.4). Catalysed by D-alanine-D-alanine ligase: Cfla_0531, Cfla_2310.
  L-Aspartate <=> D-Aspartate (R00491, EC 5.1.1.13). Catalysed by aspartate racemase: Cfla_1731.
  D-Glutamine => D-Glutamate. D-Glutamine + H2O <=> D-Glutamate + Ammonia (R01579, EC 3.5.1.2). Catalysed by phosphoribosylformylglycinamidine synthase subunit PurQ / glutaminase: Cfla_2954.
  D-Glutamate => UDP-N-acetylmuramoyl-L-alanyl-D-glutamate. ATP + UDP-N-acetylmuramoyl-L-alanine + D-Glutamate <=> ADP + Orthophosphate + UDP-N-acetylmuramoyl-L-alanyl-D-glutamate (R02783, EC 6.3.2.9). Catalysed by UDP-N-acetylmuramoylalanine--D-glutamate ligase: Cfla_1594.
  L-Glutamate <=> D-Glutamate (R00260, EC 5.1.1.3). Catalysed by glutamate racemase: Cfla_1323.
  LL-2,6-Diaminoheptanedioate <=> meso-2,6-Diaminoheptanedioate (R02735, EC 5.1.1.7). Catalysed by diaminopimelate epimerase: Cfla_1558.
  meso-2,6-Diaminoheptanedioate => L-Lysine. meso-2,6-Diaminoheptanedioate <=> L-Lysine + CO2 (R00451, EC 4.1.1.20). Catalysed by diaminopimelate decarboxylase: Cfla_1053.
